Organism: Thermomonospora curvata DSM 43183, genome GCF_000024385.1 (Actinomycetota); 13 of 16 orthologous groups of one pathway present.

- GltA, Citrate synthase (COG0372; EC 2.3.3.16): TCUR_RS09695 (WP_012852315.1, 427 aa)
- AcnA, Aconitase A (COG1048; EC 4.2.1.3): TCUR_RS08645 (WP_012852107.1, 921 aa)
- Icd, Isocitrate dehydrogenase (COG0538; EC 1.1.1.42): TCUR_RS20670 (WP_012854520.1, 407 aa)
- LeuB, Isocitrate dehydrogenase (COG0473; EC 1.1.1.42): TCUR_RS17470 (WP_012853863.1, 353 aa)
- SucA, 2-oxoglutarate dehydrogenase complex, dehydrogenase (E1) component (COG0567; EC 1.2.4.2): TCUR_RS18095 (WP_012853992.1, 1229 aa)
- SucD, Succinyl-CoA synthetase, alpha subunit (COG0074; EC 6.2.1.5): TCUR_RS14650 (WP_012853297.1, 480 aa), TCUR_RS20715 (WP_012854530.1, 295 aa)
- SucC, Succinyl-CoA synthetase, beta subunit (COG0045; EC 6.2.1.5): TCUR_RS20720 (WP_012854531.1, 396 aa)
- SdhA, Succinate dehydrogenase, flavoprotein subunit (COG1053; EC 1.3.5.1): TCUR_RS03755 (WP_012851144.1, 550 aa), TCUR_RS05510 (WP_012851485.1, 643 aa), TCUR_RS05540 (WP_012851491.1, 646 aa), TCUR_RS06825 (WP_012851753.1, 522 aa), TCUR_RS17250 (WP_012853823.1, 510 aa), TCUR_RS17315 (WP_041439946.1, 490 aa), TCUR_RS17340 (WP_012853841.1, 559 aa)
- SdhB/FrdB, Succinate dehydrogenase, Fe-S protein subunit (COG0479; EC 1.3.5.1): TCUR_RS05515 (WP_012851486.1, 256 aa), TCUR_RS05535 (WP_012851490.1, 251 aa)
- TtdA, Fumarate hydratase class I, N-terminal domain (COG1951; EC 4.2.1.2): TCUR_RS05335 (WP_012851450.1, 546 aa)
- FumA, Fumarate hydratase class I, C-terminal domain (COG1838; EC 4.2.1.2): TCUR_RS05335 (WP_012851450.1, 546 aa)
- FumC, Fumarase hydratase, class II (COG0114; EC 4.2.1.2): TCUR_RS05320 (WP_012851448.1, 464 aa)
- Mdh, Malate dehydrogenase (COG0039; EC 1.1.1.37): TCUR_RS20665 (WP_012854519.1, 329 aa)
Not found in this genome: AcnB (COG1049), IcdM (COG2838), AllD (COG2055)

Pathway or system: TCA cycle.
